KBase model GCF_000725425.1: Pyrimidine metabolism
Organism: Palaeococcus pacificus DY20341
28 reactions and 17 genes.
The model file names no subsystems; reactions are grouped by the subsystem or pathway that their identifiers have in BiGG, VMH, KEGG or MetaCyc, so a group may be only a fragment of its pathway.

reaction | equation | compartment | EC | gene rule | PMID
rxn00364_c0: ATP:CMP phosphotransferase | ATP + CMP + H+ <-> ADP + CDP | cytosol | 2.7.4.14, 2.7.4.25 | cmk [PAP_RS01845] | -
rxn00409_c0: ATP:CDP phosphotransferase | ATP + CDP <-> ADP + CTP | cytosol | 2.7.4.6 | ndk [PAP_RS04645] | -
rxn00410_c0: UTP:ammonia ligase(ADP-forming) | ATP + NH3 + UTP <-> ADP + Phosphate + CTP + 2 H+ | cytosol | 6.3.4.2 | pyrG [PAP_RS07690] | -
rxn00407_c0: CTP aminohydrolase | H2O + CTP + H+ -> NH3 + UTP | cytosol | 3.5.4.13 | dcd [PAP_RS02255] | -
rxn00412_c0: UTP:L-glutamine amido-ligase (ADP-forming) | H2O + ATP + L-Glutamine + UTP -> ADP + Phosphate + L-Glutamate + CTP + 2 H+ | cytosol | 6.3.4.2 | pyrG [PAP_RS07690] | -
rxn05235_c0: 2'-Deoxyuridine 5'-triphosphate:oxydized-thioredoxin 2'-oxidoreductase | CTP + trdrd -> H2O + dCTP + trdox | cytosol | 1.17.4.2 | - | -
rxn01673_c0: ATP:dCDP phosphotransferase | ATP + dCDP <-> ADP + dCTP | cytosol | 2.7.4.6 | ndk [PAP_RS04645] | -
rxn01672_c0: dCTP aminohydrolase | H2O + H+ + dCTP -> NH3 + dUTP | cytosol | 3.5.4.13 | dcd [PAP_RS02255] | -
rxn01678_c0: ATP:dUDP phosphotransferase | ATP + dUDP <-> ADP + dUTP | cytosol | 2.7.4.6 | ndk [PAP_RS04645] | -
rxn05289_c0: NADPH:oxidized-thioredoxin oxidoreductase | NADPH + H+ + trdox <-> NADP + trdrd | cytosol | 1.6.4.5, 1.8.1.9 | trxB [PAP_RS04335] | -
rxn00117_c0: ATP:UDP phosphotransferase | ATP + UDP <-> ADP + UTP | cytosol | 2.7.4.6 | ndk [PAP_RS04645] | -
rxn01219_c0: ATP:dCMP phosphotransferase | ATP + H+ + dCMP <-> ADP + dCDP | cytosol | 2.7.4.14, 2.7.4.25 | cmk [PAP_RS01845] | -
rxn01217_c0: dCMP aminohydrolase | H2O + H+ + dCMP -> NH3 + dUMP | cytosol | 3.5.4.12 | PAP_RS08230 | -
rxn01518_c0: ATP:deoxyuridine 5'-phosphotransferase | ATP + Deoxyuridine <-> ADP + H+ + dUMP | cytosol | 2.7.1.21 | PAP_RS06590 | -
rxn01521_c0: 2'-Deoxyuridine 5'-monophosphate phosphohydrolase | H2O + dUMP -> Phosphate + Deoxyuridine | cytosol | 3.1.3.5 | surE [PAP_RS05555] | -
rxn04464_c0: 5,10-methylenetetrahydrofolate,NADPH:dUMP C-methyltransferase | 5-10-Methylenetetrahydrofolate + dUMP + FADH2 -> FAD + H+ + Tetrahydrofolate + dTMP | cytosol | 2.1.1.148 | - | -
rxn01143_c0: ATP:thymidine 5'-phosphotransferase | ATP + Thymidine <-> ADP + H+ + dTMP | cytosol | 2.7.1.21 | PAP_RS06590 | -
rxn01513_c0: ATP:dTMP phosphotransferase | ATP + H+ + dTMP <-> ADP + dTDP | cytosol | 2.7.4.12, 2.7.4.13, 2.7.4.9 | tmk [PAP_RS02545] | -
rxn01512_c0: ATP:dTDP phosphotransferase | ATP + dTDP <-> ADP + TTP | cytosol | 2.7.4.6 | ndk [PAP_RS04645] | -
rxn01362_c0: Orotidine-5'-phosphate:diphosphate phospho-alpha-D-ribosyl-transferase | PRPP + Orotate -> PPi + H+ + Orotidylic acid | cytosol | 2.4.2.10 | pyrE [PAP_RS00090] | -
rxn00710_c0: orotidine-5'-phosphate carboxy-lyase (UMP-forming) | H+ + Orotidylic acid -> CO2 + UMP | cytosol | 4.1.1.23 | pyrF [PAP_RS05905] | -
rxn00119_c0: ATP:UMP phosphotransferase | ATP + H+ + UMP -> ADP + UDP | cytosol | 2.7.4.14, 2.7.4.22, 2.7.4.4 | - | -
rxn01465_c0: (S)-Dihydroorotate amidohydrolase | H2O + S-Dihydroorotate <-> H+ + N-Carbamoyl-L-aspartate | cytosol | 3.5.2.3 | PAP_RS09995 | -
rxn00707_c0: ITP:cytidine 5'-phosphotransferase | ITP + Cytidine <-> CMP + H+ + IDP | cytosol | 2.7.1.48 | cmk [PAP_RS01845] | -
rxn01018_c0: Carbamoyl-phosphate:L-aspartate carbamoyltransferase | L-Aspartate + Carbamoylphosphate -> Phosphate + H+ + N-Carbamoyl-L-aspartate | cytosol | 2.1.3.2 | pyrB [PAP_RS09470] or pyrI [PAP_RS09475] | -
rxn01366_c0: Uridine:phosphate alpha-D-ribosyltransferase | Phosphate + Uridine <-> Uracil + Ribose 1-phosphate | cytosol | 2.4.2.2, 2.4.2.3 | udp [PAP_RS08285] | -
rxn00776_c0: uracil hydro-lyase (adding D-ribose 5-phosphate;pseudouridine-5'-phosphate-forming) | Uracil + ribose-5-phosphate -> H2O + Pseudouridine 5'-phosphate | cytosol | 3.2.-.-, 4.2.1.70 | truA [PAP_RS07065] | -
rxn00711_c0: UMP:diphosphate phospho-alpha-D-ribosyltransferase | Uracil + PRPP -> PPi + H+ + UMP | cytosol | 2.4.2.9 | upp [PAP_RS00895] | -